Pathway: Glutathione metabolism - Pleuronectes platessa (European plaice)
KEGG pathway pplt00480
Organism: Pleuronectes platessa (European plaice) (Eukaryotes > Animals > Fishes > other Teleostei)
Genes are placed on KEGG's reference pathway by orthology. The organism may not use every step.
Class: Metabolism > Metabolism of other amino acids

Glutathione biosynthesis, glutamate => glutathione (module M00118, complete in this genome)
1. L-Glutamate => gamma-L-Glutamyl-L-cysteine. ATP + L-Glutamate + L-Cysteine <=> ADP + Orthophosphate + gamma-L-Glutamyl-L-cysteine (R00894, EC 6.3.2.2). Catalysed by glutamate---cysteine ligase catalytic subunit: gclc (128453187); glutamate---cysteine ligase regulatory subunit: gclm (128448013).
2. gamma-L-Glutamyl-L-cysteine => Glutathione. ATP + gamma-L-Glutamyl-L-cysteine + Glycine <=> ADP + Orthophosphate + Glutathione (R00497, EC 6.3.2.3). Catalysed by glutathione synthase: gss (128442723).

Further reactions
  gamma-L-Glutamyl-L-cysteine => L-Cysteine + 5-Oxoproline. gamma-L-Glutamyl-L-cysteine <=> 5-Oxoproline + L-Cysteine (R02743, EC 4.3.2.9). Catalysed by gamma-glutamylcyclotransferase: ggctb (128449876), ggcta (128461977).
  5-Oxoproline => L-Glutamate. ATP + 5-Oxoproline + 2 H2O <=> ADP + Orthophosphate + L-Glutamate (R00251, EC 3.5.2.9). Catalysed by 5-oxoprolinase (ATP-hydrolysing): oplah (128425796).
  NADPH + Glutathione disulfide => NADP+ + Glutathione. 2 Glutathione + NADP+ <=> Glutathione disulfide + NADPH + H+ (R00115, EC 1.8.1.7). Catalysed by glutathione reductase (NADPH): gsr (128446233).
  Glutathione => Glutathione disulfide. Hydrogen peroxide + 2 Glutathione <=> Glutathione disulfide + 2 H2O (R00274, EC 1.11.1.9). Catalysed by glutathione peroxidase: gpx9 (128427185), gpx8 (128437876), gpx3 (128445666), gpx7 (128447907), gpx1b (128448890), gpx2 (128450869), gpx1a (128455975).
  Glutathione => Cys-Gly + L-Glutamate. Glutathione + H2O <=> Cys-Gly + L-Glutamate (R00494, EC 3.4.19.13). Catalysed by gamma-glutamyltranspeptidase / glutathione hydrolase: 128441730, 128447784; gamma-glutamyltranspeptidase / glutathione hydrolase / leukotriene-C4 hydrolase: ggt1b (128424944), ggt5b (128425291), ggt5a (128438434), ggt1a (128438614).
  Cys-Gly => Glycine + L-Cysteine. Cys-Gly + H2O <=> L-Cysteine + Glycine (R00899, EC 3.4.11.1, 3.4.11.2). Catalysed by leucyl aminopeptidase: zgc:152830 (128438655); aminopeptidase N: 128443886, 128443887, 128443901, 128444929, 128445056; cytosol aminopeptidase: lap3 (128436655).
  Glutathione + L-Amino acid => (5-L-Glutamyl)-L-amino acid + Cys-Gly. Glutathione + L-Amino acid <=> Cys-Gly + (5-L-Glutamyl)-L-amino acid (R01262, EC 2.3.2.2). Catalysed by gamma-glutamyltranspeptidase / glutathione hydrolase: 128441730, 128447784; gamma-glutamyltranspeptidase / glutathione hydrolase / leukotriene-C4 hydrolase: ggt1b, ggt5b, ggt5a, ggt1a.
  (5-L-Glutamyl)-L-amino acid <=> 5-Oxoproline + L-Amino acid (R03749, EC 4.3.2.9). Catalysed by gamma-glutamylcyclotransferase: ggctb, ggcta.
  Glutathione => Glutathione disulfide. Insulin + 2 Glutathione <=> Reduced insulin + Glutathione disulfide (R02824, EC 1.8.4.2). Catalysed by protein-disulfide reductase (glutathione): txndc12 (128454309).
  Glutathione => Glutathione disulfide. Lipid hydroperoxide + 2 Glutathione <=> Lipid + Glutathione disulfide + 2 H2O (R03167, EC 1.11.1.12). Catalysed by phospholipid-hydroperoxide glutathione peroxidase: gpx4a (128448346), 128455032.
  RX + Glutathione => R-S-Glutathione. RX + Glutathione <=> Halide + R-S-Glutathione (R03522, EC 2.5.1.18). Catalysed by glutathione S-transferase: 128428921, 128428922, gstt1b (128437133), gstt1a (128438555), mgst3b (128451574), 128453158, 128453207, 128453212, 128453218, mgst3a (128455165), gstt2 (128458463), 128461545, 128461586, 128461625, 128461794; glutathione S-transferase kappa 1: 128449977, 128449983; glutathione transferase: lancl1 (128431273).
  R-S-Glutathione => R-S-Cysteinylglycine + L-Glutamate. R-S-Glutathione + H2O <=> R-S-Cysteinylglycine + L-Glutamate (R03916, EC 2.3.2.2). Catalysed by gamma-glutamyltranspeptidase / glutathione hydrolase: 128441730, 128447784; gamma-glutamyltranspeptidase / glutathione hydrolase / leukotriene-C4 hydrolase: ggt1b, ggt5b, ggt5a, ggt1a.
  R-S-Cysteinylglycine => S-Substituted L-cysteine + Glycine. R-S-Cysteinylglycine + H2O <=> S-Substituted L-cysteine + Glycine (R04951, EC 3.4.11.1, 3.4.11.2). Catalysed by leucyl aminopeptidase: zgc:152830; aminopeptidase N: 128443886, 128443887, 128443901, 128444929, 128445056; cytosol aminopeptidase: lap3.
  S-Substituted L-cysteine + Acetyl-CoA => S-Substituted N-acetyl-L-cysteine. Acetyl-CoA + S-Substituted L-cysteine <=> CoA + S-Substituted N-acetyl-L-cysteine (R04950, EC 2.3.1.80). Catalysed by N-acetyltransferase 8: 128442494, nat8l2 (128449011), 128450678.
  Glutathione => Glutathione disulfide. Protein dithiol + Glutathione disulfide <=> Protein disulfide + 2 Glutathione (R03915, EC 1.8.4.2). Catalysed by protein-disulfide reductase (glutathione): txndc12.
  Glutathione <=> Cys-Gly + 5-Oxoproline (R11861, EC 4.3.2.7). Catalysed by glutathione-specific gamma-glutamylcyclotransferase: chac2 (128426823), 128450701, chac1 (128459772).
  Glutathione => Glutathione disulfide. 2 Glutathione + ROOH <=> Glutathione disulfide + H2O + ROH (R12578, EC 1.11.1.27). Catalysed by peroxiredoxin 6: prdx6 (128448004), 128454071.
  Spermidine => Spermine. S-Adenosylmethioninamine + Spermidine <=> 5'-Methylthioadenosine + Spermine (R02869, EC 2.5.1.22). Catalysed by spermine synthase: sms (128456626).
  Tryparedoxin => Tryparedoxin disulfide. 2'-Deoxyribonucleoside diphosphate + Tryparedoxin disulfide + H2O <=> Ribonucleoside diphosphate + Tryparedoxin (R08363, EC 1.17.4.1). Catalysed by ribonucleoside-diphosphate reductase subunit M1: 128439941, 128456674; ribonucleoside-diphosphate reductase subunit M2: 128460058, 128460345, rrm2b (128461345).
  Trypanothione => Trypanothione disulfide. 2'-Deoxyribonucleoside diphosphate + Trypanothione disulfide + H2O <=> Ribonucleoside diphosphate + Trypanothione (R08364, EC 1.17.4.1). Catalysed by ribonucleoside-diphosphate reductase subunit M1: 128439941, 128456674; ribonucleoside-diphosphate reductase subunit M2: 128460058, 128460345, rrm2b.
  NADP+ => NADPH. Isocitrate + NADP+ <=> 2-Oxoglutarate + CO2 + NADPH + H+ (R00267, EC 1.1.1.42). Catalysed by isocitrate dehydrogenase: idh2 (128444462), 128445681, idh1 (128456266).
  NADP+ => NADPH. 6-Phospho-D-gluconate + NADP+ <=> D-Ribulose 5-phosphate + CO2 + NADPH + H+ (R01528, EC 1.1.1.44). Catalysed by 6-phosphogluconate dehydrogenase: pgd (128442544).
  NADP+ => NADPH. beta-D-Glucose 6-phosphate + NADP+ <=> D-Glucono-1,5-lactone 6-phosphate + NADPH + H+ (R02736, EC 1.1.1.363, 1.1.1.49). Catalysed by glucose-6-phosphate 1-dehydrogenase: 128442212, 128442934.
  L-Ornithine => Putrescine. L-Ornithine <=> Putrescine + CO2 (R00670, EC 4.1.1.17). Catalysed by ornithine decarboxylase: 128450877, odc1 (128450878).
  Putrescine => Spermidine. S-Adenosylmethioninamine + Putrescine <=> 5'-Methylthioadenosine + Spermidine (R01920, EC 2.5.1.16). Catalysed by spermidine synthase: srm (128442746).
  Cadaverine => Aminopropylcadaverine. S-Adenosylmethioninamine + Cadaverine <=> 5'-Methylthioadenosine + Aminopropylcadaverine (R08359, EC 2.5.1.16). Catalysed by spermidine synthase: srm.

Modules complete in this genome
  Glutathione biosynthesis, glutamate => glutathione (M00118)
